# Glyoxylate and dicarboxylate metabolism - Coffea arabica (coffee)
KEGG pathway carb00630
Organism: Coffea arabica (coffee) (Eukaryotes > Plants > Eudicots > Madder family)
Projected from a reference pathway through KEGG orthologs, so not all of it need apply to this organism.
Only part of this genome's gene assignments is listed here.
Class: Metabolism > Carbohydrate metabolism

[Photorespiration (module M00532, partly present)]
Step 1: D-Ribulose 1,5-bisphosphate => 2-Phosphoglycolate + 3-Phospho-D-glycerate. D-Ribulose 1,5-bisphosphate + Oxygen <=> 3-Phospho-D-glycerate + 2-Phosphoglycolate (R03140, EC 4.1.1.39). Catalysed by ribulose-bisphosphate carboxylase large chain: rbcL (4421771); ribulose-bisphosphate carboxylase small chain: 113698165.
Step 2: 2-Phosphoglycolate => Glycolate. 2-Phosphoglycolate + H2O <=> Glycolate + Orthophosphate (R01334, EC 3.1.3.18). Catalysed by phosphoglycolate phosphatase: 113708826, 113708992.
Step 3: Glycolate + Oxygen <=> Glyoxylate + Hydrogen peroxide. Reaction R00475.
Step 4: Hydrogen peroxide => Oxygen. 2 Hydrogen peroxide <=> Oxygen + 2 H2O (R00009, EC 1.11.1.6). Catalysed by catalase: 113698290, 113701308, 140016067.
Step 5: From the product of step 3: Glyoxylate + L-Glutamate => 2-Oxoglutarate + Glycine. Glycine + 2-Oxoglutarate <=> Glyoxylate + L-Glutamate (R00372, EC 2.6.1.44). Catalysed by alanine-glyoxylate transaminase / serine-glyoxylate transaminase / serine-pyruvate transaminase: 113702507.
Alternative to step 5: Glyoxylate => Glycine. L-Alanine + Glyoxylate <=> Pyruvate + Glycine (R00369, EC 2.6.1.44). Catalysed by alanine-glyoxylate transaminase / serine-glyoxylate transaminase / serine-pyruvate transaminase: 113702507.
Step 6: Glycine => L-Serine. Reaction R00945.
Step 7: L-Serine + Glyoxylate <=> Hydroxypyruvate + Glycine (R00588, EC 2.6.1.45). Catalysed by alanine-glyoxylate transaminase / serine-glyoxylate transaminase / serine-pyruvate transaminase: 113702507.
Step 8: Hydroxypyruvate => D-Glycerate. D-Glycerate + NAD+ <=> Hydroxypyruvate + NADH + H+ (R01388, EC 1.1.1.29). Catalysed by glycerate dehydrogenase: 113710402. Alternatively: D-Glycerate + NADP+ <=> Hydroxypyruvate + NADPH + H+ (R01392, EC 1.1.1.79). Catalysed by glyoxylate/succinic semialdehyde reductase: 113731792, 113742729, 140003694.
Step 9: D-Glycerate => 3-Phospho-D-glycerate. ATP + D-Glycerate <=> ADP + 3-Phospho-D-glycerate (R01514, EC 2.7.1.31). Catalysed by D-glycerate 3-kinase: 140003799.
Step 10: From the product of step 7: Glycine => Ammonia. Glycine + Tetrahydrofolate + NAD+ <=> 5,10-Methylenetetrahydrofolate + Ammonia + CO2 + NADH + H+ (R01221, EC 1.4.1.27). Catalysed by glycine cleavage system T protein (aminomethyltransferase): 113708606.

[Further reactions]
Acetyl-CoA => Acetoacetyl-CoA. 2 Acetyl-CoA <=> CoA + Acetoacetyl-CoA (R00238, EC 2.3.1.9). Catalysed by acetyl-CoA C-acetyltransferase: 140016064.
Acetyl-CoA + Oxaloacetate <=> Citrate. Citrate + CoA <=> Acetyl-CoA + H2O + Oxaloacetate (R00351, EC 2.3.3.1). Catalysed by citrate synthase: 113690611, 113732173.
(S)-Malate <=> Oxaloacetate. (S)-Malate + NAD+ <=> Oxaloacetate + NADH + H+ (R00342, EC 1.1.1.37). Catalysed by malate dehydrogenase: 113688097, 140006134.
Glycolate <=> Glyoxylate. Glycolate + NADP+ <=> Glyoxylate + NADPH + H+ (R00465, EC 1.1.1.79). Catalysed by glyoxylate/succinic semialdehyde reductase: 113731792, 113742729, 140003694.
Glycolate <=> Glyoxylate. Glycolate + NAD+ <=> Glyoxylate + NADH + H+ (R00717, EC 1.1.1.29). Catalysed by glycerate dehydrogenase: 113710402.
L-Glutamate => L-Glutamine. ATP + L-Glutamate + Ammonia <=> ADP + Orthophosphate + L-Glutamine (R00253, EC 6.3.1.2). Catalysed by glutamine synthetase: 140010484.

[Modules complete in this genome]
Glyoxylate cycle (M00012)
